PlantSEED subsystem: Homomethionine biosynthesis

Organism: Medicago truncatula. PlantSEED functional roles with their genes and reactions; genes were assigned by protein similarity to curated Arabidopsis enzymes.

2-oxo-5-methylthiopentanoate transaminase (EC 2.6.1.-)
  genes: Medtr5g014960.1
  8-Methylthio-2-octanoic acid + Amino-Acids-20 <=> Tetrahomomethionine + 2-Oxo-carboxylates
  10-Methylthio-2-decanoic acid + Amino-Acids-20 <=> Hexahomomethionine + 2-Oxo-carboxylates
  2-Oxo-6-methylthiohexanoic acid + Amino-Acids-20 <=> Dihomomethionine + 2-Oxo-carboxylates
  9-Methylthio-2-nonanoic acid + Amino-Acids-20 <=> Pentahomomethionine + 2-Oxo-carboxylates
  2-Oxo-7-methylthioheptanoic acid + Amino-Acids-20 <=> Trihomomethionine + 2-Oxo-carboxylates
  2-Oxo-5-methylthiopentanoic acid + Amino-Acids-20 <=> Homomethionine + 2-Oxo-carboxylates

Class: Amino acids; Specialized metabolism

MetaCyc pathways covered: L-homomethionine biosynthesis; aliphatic glucosinolate biosynthesis, side chain elongation cycle